Urea cycle in Roseburia inulinivorans ERR1022345
Subsystem of AGORA2 Roseburia inulinivorans ERR1022345, a genome-scale metabolic model of Roseburia inulinivorans ERR1022345, version 2.01. It holds 7 reactions and 6 genes.

- Acetyl-CoA + L-glutamate => N-acetyl-L-glutamate(2-) + CoA + H+ in the cytosol. N-acetylglutamate synthase (EC 2.3.1.1), encoded by ERR1022345.contigs.RAST.CDS.884.
- 2-acetamido-5-oxopentanoate + NADP+ + phosphate <=> N-acetyl-L-gamma-glutamyl phosphate(3-) + H+ + NADPH in the cytosol. N-acetyl-g-glutamyl-phosphate reductase (EC 1.2.1.38), encoded by ERR1022345.contigs.RAST.CDS.882.
- L-arginine + H2O => Ornithine + Urea in the cytosol. Arginase (EC 3.5.3.1), encoded by ERR1022345.contigs.RAST.CDS.2876.
- Carbamoyl phosphate + Ornithine <=> L-citrulline + H+ + phosphate in the cytosol. ornithine carbamoyltransferase (EC 2.1.3.3), encoded by ERR1022345.contigs.RAST.CDS.1238.
- H+ + Ornithine => CO2 + Putrescine in the cytosol. Ornithine Decarboxylase (EC 4.1.1.17), encoded by ERR1022345.contigs.RAST.CDS.530.
- S-Adenosylmethioninamine + Putrescine => 5-Methylthioadenosine + H+ + Spermidine in the cytosol. Spermidine Synthase (EC 2.5.1.16), encoded by ERR1022345.contigs.RAST.CDS.1974.
- L-Glutamate 5-semialdehyde => 1-Pyrroline-5-carboxylate + H2O + H+ in the cytosol. L-Glutamate 5-Semialdehyde Dehydratase (Spontaneous), no gene assigned.

Genes: ERR1022345.contigs.RAST.CDS.884, ERR1022345.contigs.RAST.CDS.882, ERR1022345.contigs.RAST.CDS.2876, ERR1022345.contigs.RAST.CDS.1238, ERR1022345.contigs.RAST.CDS.530, ERR1022345.contigs.RAST.CDS.1974